# Trpm4
Organism: Mus musculus (translated from human by orthology)
Evidence: text mining, prediction, high-throughput screens or automatic expansion of pathway diagrams; not curated as such by hand
Identifier: Q7TN37
Protein name: Transient receptor potential cation channel subfamily M member 4

Text-mined or predicted regulation:
- Hif1a (Hypoxia-inducible factor 1-alpha) regulates transcription of Trpm4 [PAZAR, DoRothEA confidence D; PMID 21447827]
- Transcription factors without a cited paper, each regulates transcription of Trpm4: Batf, Bcl11a, Ebf1, Mef2a, Rad21 [ENCODE-distal]; Cebpa, E2f1, Egr1, Fos, Foxa1, Gata2, Hnf4a, Stat1, Tfap2c [PAZAR, DoRothEA confidence D]; Ctcf [ENCODE-distal, PAZAR, DoRothEA confidence D]; Fli1, Klf5, Nr2c2, Zfp384 [ReMap, DoRothEA confidence D]